amino acid metabolism > synthesis > glutamate family > arginine > argininosuccinate synthase;amino acid metabolism > synthesis > glutamate family > arginine
Chlamydomonas reinhardtii, MapMan bin assignment (MapMan 3, JGI v5.5)

Parent bin: amino acid metabolism > synthesis > glutamate family > arginine > argininosuccinate synthase;amino acid metabolism > synthesis > glutamate family

Genes assigned to this bin (1):
- CHLRE_09g416050v5 (uncharacterized protein)
